Pathway: Purine metabolism - Chenggangzhangella methanolivorans
KEGG pathway cmet00230
Organism: Chenggangzhangella methanolivorans (Prokaryotes > Bacteria > Alphaproteobacteria > Chenggangzhangella)
Genes are placed on KEGG's reference pathway by orthology. The organism may not use every step.
Only part of this genome's gene assignments is listed here.
Class: Metabolism > Nucleotide metabolism

[Adenine ribonucleotide degradation, AMP => Urate (module M00958, complete in this genome)]
(1) AMP => IMP. Reaction R00181.
(2) IMP => Inosine. IMP + H2O <=> Inosine + Orthophosphate (R01126, EC 3.1.3.5). Catalysed by 5'/3'-nucleotidase: surE (K6K41_25830).
(3) From the substrate of step 1: AMP => Adenosine. AMP + H2O <=> Adenosine + Orthophosphate (R00183, EC 3.1.3.5). Catalysed by 5'/3'-nucleotidase: surE.
(4) Adenosine => Inosine. Adenosine + H2O <=> Inosine + Ammonia (R01560, EC 3.5.4.4). Catalysed by purine-nucleoside/S-methyl-5'-thioadenosine phosphorylase / adenosine deaminase: pgeF (K6K41_07510).
(5) Inosine <=> Hypoxanthine. Inosine + Orthophosphate <=> Hypoxanthine + alpha-D-Ribose 1-phosphate (R01863, EC 2.4.2.1). Catalysed by purine-nucleoside/S-methyl-5'-thioadenosine phosphorylase / adenosine deaminase: pgeF.
(6) Hypoxanthine => Xanthine. Hypoxanthine + NAD+ + H2O <=> Xanthine + NADH + H+ (R01768, EC 1.17.1.4). Catalysed by xanthine dehydrogenase YagR molybdenum-binding subunit: K6K41_06035; xanthine dehydrogenase YagS FAD-binding subunit: K6K41_06040; xanthine dehydrogenase YagT iron-sulfur-binding subunit: K6K41_06045, K6K41_19690, K6K41_27550.
(7) Xanthine => Urate. Xanthine + NAD+ + H2O <=> Urate + NADH + H+ (R02103, EC 1.17.1.4). Catalysed by xanthine dehydrogenase YagR molybdenum-binding subunit: K6K41_06035; xanthine dehydrogenase YagS FAD-binding subunit: K6K41_06040; xanthine dehydrogenase YagT iron-sulfur-binding subunit: K6K41_06045, K6K41_19690, K6K41_27550.

[Guanine ribonucleotide biosynthesis, IMP => GDP,GTP (module M00050, complete in this genome)]
(1) IMP => Xanthosine 5'-phosphate. IMP + NAD+ + H2O <=> Xanthosine 5'-phosphate + NADH + H+ (R01130, EC 1.1.1.205). Catalysed by IMP dehydrogenase: guaB (K6K41_23700).
(2) Xanthosine 5'-phosphate => GMP. ATP + Xanthosine 5'-phosphate + Ammonia <=> AMP + Diphosphate + GMP (R01230, EC 6.3.5.2). Catalysed by GMP synthase (glutamine-hydrolysing): guaA (K6K41_23730). Alternatively: ATP + Xanthosine 5'-phosphate + L-Glutamine + H2O <=> AMP + Diphosphate + GMP + L-Glutamate (R01231, EC 6.3.5.2). Catalysed by GMP synthase (glutamine-hydrolysing): guaA.
(3) GMP <=> GDP. ATP + GMP <=> ADP + GDP (R00332, EC 2.7.4.8). Catalysed by guanylate kinase: gmk (K6K41_23985).
(4) GDP <=> GTP. ATP + GDP <=> ADP + GTP (R00330, EC 2.7.4.6). Catalysed by nucleoside-diphosphate kinase: ndk (K6K41_26385).

[Adenine ribonucleotide biosynthesis, IMP => ADP,ATP (module M00049, complete in this genome)]
(1) IMP => N6-(1,2-Dicarboxyethyl)-AMP. GTP + IMP + L-Aspartate <=> GDP + Orthophosphate + N6-(1,2-Dicarboxyethyl)-AMP (R01135, EC 6.3.4.4). Catalysed by adenylosuccinate synthase: K6K41_14975.
(2) N6-(1,2-Dicarboxyethyl)-AMP => AMP. N6-(1,2-Dicarboxyethyl)-AMP <=> Fumarate + AMP (R01083, EC 4.3.2.2). Catalysed by adenylosuccinate lyase: purB (K6K41_20905).
(3) AMP <=> ADP. ATP + AMP <=> 2 ADP (R00127, EC 2.7.4.3). Catalysed by adenylate kinase: K6K41_01220.
(4) ADP <=> ATP. ATP + NDP <=> ADP + Nucleoside triphosphate (R00331, EC 2.7.4.6). Catalysed by nucleoside-diphosphate kinase: ndk.

[De novo purine biosynthesis, PRPP + glutamine => IMP (module M00048, partly present)]
(1) 5-Phospho-alpha-D-ribose 1-diphosphate + L-Glutamine => 5-Phosphoribosylamine. 5-Phosphoribosylamine + Diphosphate + L-Glutamate <=> L-Glutamine + 5-Phospho-alpha-D-ribose 1-diphosphate + H2O (R01072, EC 2.4.2.14). Catalysed by amidophosphoribosyltransferase: purF (K6K41_23875).
(2) 5-Phosphoribosylamine => 5'-Phosphoribosylglycinamide. ATP + 5-Phosphoribosylamine + Glycine <=> ADP + Orthophosphate + 5'-Phosphoribosylglycinamide (R04144, EC 6.3.4.13). Catalysed by phosphoribosylamine---glycine ligase: purD (K6K41_09150).
(3) 5'-Phosphoribosylglycinamide => 5'-Phosphoribosyl-N-formylglycinamide. 10-Formyltetrahydrofolate + 5'-Phosphoribosylglycinamide <=> Tetrahydrofolate + 5'-Phosphoribosyl-N-formylglycinamide (R04325, EC 2.1.2.2). Catalysed by phosphoribosylglycinamide formyltransferase 1: purN (K6K41_26405).
(4) 5'-Phosphoribosyl-N-formylglycinamide => 2-(Formamido)-N1-(5'-phosphoribosyl)acetamidine. ATP + 5'-Phosphoribosyl-N-formylglycinamide + L-Glutamine + H2O <=> ADP + Orthophosphate + 2-(Formamido)-N1-(5'-phosphoribosyl)acetamidine + L-Glutamate (R04463, EC 6.3.5.3). Catalysed by phosphoribosylformylglycinamidine synthase subunit PurS: purS (K6K41_21485); phosphoribosylformylglycinamidine synthase subunit PurL: purL (K6K41_21530).
(5) 2-(Formamido)-N1-(5'-phosphoribosyl)acetamidine => Aminoimidazole ribotide. ATP + 2-(Formamido)-N1-(5'-phosphoribosyl)acetamidine <=> ADP + Orthophosphate + Aminoimidazole ribotide (R04208, EC 6.3.3.1). Catalysed by phosphoribosylformylglycinamidine cyclo-ligase: purM (K6K41_26410).
(6) Aminoimidazole ribotide => 5-Carboxyamino-1-(5-phospho-D-ribosyl)imidazole. ATP + Aminoimidazole ribotide + HCO3- <=> ADP + Orthophosphate + 5-Carboxyamino-1-(5-phospho-D-ribosyl)imidazole (R07404, EC 6.3.4.18). Catalysed by 5-(carboxyamino)imidazole ribonucleotide synthase: K6K41_21310.
(7) 5-Carboxyamino-1-(5-phospho-D-ribosyl)imidazole <=> 1-(5-Phospho-D-ribosyl)-5-amino-4-imidazolecarboxylate (R07405, EC 5.4.99.18). Catalysed by 5-(carboxyamino)imidazole ribonucleotide mutase: purE (K6K41_21315).
(8) 1-(5-Phospho-D-ribosyl)-5-amino-4-imidazolecarboxylate <=> 1-(5'-Phosphoribosyl)-5-amino-4-(N-succinocarboxamide)-imidazole. ATP + 1-(5-Phospho-D-ribosyl)-5-amino-4-imidazolecarboxylate + L-Aspartate <=> ADP + Orthophosphate + 1-(5'-Phosphoribosyl)-5-amino-4-(N-succinocarboxamide)-imidazole (R04591, EC 6.3.2.6). Catalysed by phosphoribosylaminoimidazole-succinocarboxamide synthase: K6K41_21475.
(9) 1-(5'-Phosphoribosyl)-5-amino-4-(N-succinocarboxamide)-imidazole <=> 1-(5'-Phosphoribosyl)-5-amino-4-imidazolecarboxamide. 1-(5'-Phosphoribosyl)-5-amino-4-(N-succinocarboxamide)-imidazole <=> Fumarate + 1-(5'-Phosphoribosyl)-5-amino-4-imidazolecarboxamide (R04559, EC 4.3.2.2). Catalysed by adenylosuccinate lyase: purB.
(10) 1-(5'-Phosphoribosyl)-5-amino-4-imidazolecarboxamide => 1-(5'-Phosphoribosyl)-5-formamido-4-imidazolecarboxamide. 10-Formyltetrahydrofolate + 1-(5'-Phosphoribosyl)-5-amino-4-imidazolecarboxamide <=> Tetrahydrofolate + 1-(5'-Phosphoribosyl)-5-formamido-4-imidazolecarboxamide (R04560, EC 2.1.2.3). Catalysed by phosphoribosylaminoimidazolecarboxamide formyltransferase / IMP cyclohydrolase: purH (K6K41_14680).
(11) 1-(5'-Phosphoribosyl)-5-formamido-4-imidazolecarboxamide <=> IMP. IMP + H2O <=> 1-(5'-Phosphoribosyl)-5-formamido-4-imidazolecarboxamide (R01127, EC 3.5.4.10). Catalysed by phosphoribosylaminoimidazolecarboxamide formyltransferase / IMP cyclohydrolase: purH.

[Guanine ribonucleotide degradation, GMP => Urate (module M00959, partly present)]
(1) GMP => Guanosine. GMP + H2O <=> Guanosine + Orthophosphate (R01227, EC 3.1.3.5). Catalysed by 5'/3'-nucleotidase: surE.
(2) Guanosine <=> Guanine. Guanosine + Orthophosphate <=> Guanine + alpha-D-Ribose 1-phosphate (R02147, EC 2.4.2.1). Catalysed by purine-nucleoside/S-methyl-5'-thioadenosine phosphorylase / adenosine deaminase: pgeF.
(3) Guanine => Xanthine. Reaction R01676.
(4) Xanthine => Urate. Reaction R02103 (K6K41_06035, K6K41_06040, K6K41_06045, K6K41_19690, K6K41_27550), as in step 7 of module M00958.

[Further reactions]
- 5-Hydroxyisourate => 5-Hydroxy-2-oxo-4-ureido-2,5-dihydro-1H-imidazole-5-carboxylate. 5-Hydroxyisourate + H2O <=> 5-Hydroxy-2-oxo-4-ureido-2,5-dihydro-1H-imidazole-5-carboxylate (R06601, EC 3.5.2.17). Catalysed by 5-hydroxyisourate hydrolase: uraH (K6K41_00415).
- Allantoate <=> Urea. Allantoate + H2O <=> (S)-Ureidoglycolate + Urea (R02422, EC 3.5.3.4). Catalysed by allantoicase: alc (K6K41_18745).
- D-Ribose 5-phosphate => 5-Phospho-alpha-D-ribose 1-diphosphate. ATP + D-Ribose 5-phosphate <=> AMP + 5-Phospho-alpha-D-ribose 1-diphosphate (R01049, EC 2.7.6.1). Catalysed by ribose-phosphate pyrophosphokinase: K6K41_07515.
- Adenine => Hypoxanthine. Adenine + H2O <=> Hypoxanthine + Ammonia (R01244, EC 3.5.4.2). Catalysed by adenine deaminase: ade (K6K41_27410).
- Hypoxanthine => IMP. IMP + Diphosphate <=> Hypoxanthine + 5-Phospho-alpha-D-ribose 1-diphosphate (R01132, EC 2.4.2.8). Catalysed by hypoxanthine phosphoribosyltransferase: hpt (K6K41_11920).
- dAMP <=> dADP. ATP + dAMP <=> ADP + dADP (R01547, EC 2.7.4.3). Catalysed by adenylate kinase: K6K41_01220.
- dADP <=> dATP. ATP + dADP <=> ADP + dATP (R01137, EC 2.7.4.6). Catalysed by nucleoside-diphosphate kinase: ndk.
- dAMP <=> Deoxyadenosine. dAMP + H2O <=> Deoxyadenosine + Orthophosphate (R02088, EC 3.1.3.5, 3.1.3.89). Catalysed by 5'/3'-nucleotidase: surE; 5'-nucleotidase: K6K41_04655, K6K41_22795.
- Adenosine <=> Adenine. Adenosine + Orthophosphate <=> Adenine + alpha-D-Ribose 1-phosphate (R01561, EC 2.4.2.1). Catalysed by purine-nucleoside/S-methyl-5'-thioadenosine phosphorylase / adenosine deaminase: pgeF.
- Xanthine => Xanthosine 5'-phosphate. Xanthosine 5'-phosphate + Diphosphate <=> Xanthine + 5-Phospho-alpha-D-ribose 1-diphosphate (R02142, EC 2.4.2.8). Catalysed by hypoxanthine phosphoribosyltransferase: hpt.
- Xanthosine 5'-phosphate => Xanthosine. Xanthosine 5'-phosphate + H2O <=> Xanthosine + Orthophosphate (R02719, EC 3.1.3.5). Catalysed by 5'/3'-nucleotidase: surE.
- (S)-Allantoin <=> (R)(-)-Allantoin (R03925, EC 5.1.99.3). Catalysed by allantoin racemase: K6K41_18735.
- (S)-Ureidoglycolate <=> Urea + Glyoxylate. (S)-Ureidoglycolate <=> Glyoxylate + Urea (R00776, EC 4.3.2.3). Catalysed by ureidoglycolate lyase: K6K41_18750.
- Urea => HCO3- + Ammonia. Urea + 2 H2O <=> HCO3- + 2 Ammonia (R13420, EC 3.5.1.5). Catalysed by urease subunit alpha: ureC (K6K41_19245); urease subunit gamma/beta: K6K41_19250, K6K41_27730.
- Oxamate => Oxalate + Ammonia. Oxamate + H2O <=> Oxalate + Ammonia (R11617, EC 3.5.1.126). Catalysed by oxamate amidohydrolase: K6K41_06525.
- ATP => AMP. ATP + H2O <=> AMP + Diphosphate (R00087, EC 3.6.1.9). Catalysed by nucleoside triphosphate diphosphatase: mazG (K6K41_26655).
- ATP => 3',5'-Cyclic AMP. ATP <=> 3',5'-Cyclic AMP + Diphosphate (R00089, EC 4.6.1.1). Catalysed by adenylate cyclase: K6K41_09690, K6K41_11750.
- Guanine => GMP. GMP + Diphosphate <=> Guanine + 5-Phospho-alpha-D-ribose 1-diphosphate (R01229, EC 2.4.2.8). Catalysed by hypoxanthine phosphoribosyltransferase: hpt.
- dGDP <=> dGTP. ATP + dGDP <=> ADP + dGTP (R01857, EC 2.7.4.6). Catalysed by nucleoside-diphosphate kinase: ndk.
- dGMP <=> Deoxyguanosine. dGMP + H2O <=> Deoxyguanosine + Orthophosphate (R01968, EC 3.1.3.5, 3.1.3.89). Catalysed by 5'/3'-nucleotidase: surE; 5'-nucleotidase: K6K41_04655, K6K41_22795.
- dGMP <=> dGDP. ATP + dGMP <=> ADP + dGDP (R02090, EC 2.7.4.8). Catalysed by guanylate kinase: gmk.
- N6-Succino-2-amino-2'-deoxyadenylate => dZMP. N6-Succino-2-amino-2'-deoxyadenylate <=> dZMP + Fumarate (R12851, EC 4.3.2.2). Catalysed by adenylosuccinate lyase: purB.
- dZMP => dZDP. dZMP + ATP <=> dZDP + ADP (R12852, EC 2.7.4.8). Catalysed by guanylate kinase: gmk.
- dZDP => dZTP. dZDP + ATP <=> dZTP + ADP (R12853, EC 2.7.4.6). Catalysed by nucleoside-diphosphate kinase: ndk.
- GTP => GMP. GTP + H2O <=> GMP + Diphosphate (R00426, EC 3.6.1.9). Catalysed by nucleoside triphosphate diphosphatase: mazG.
- Guanosine 3'-diphosphate 5'-triphosphate <=> Guanosine 3',5'-bis(diphosphate). Guanosine 3'-diphosphate 5'-triphosphate + H2O <=> Guanosine 3',5'-bis(diphosphate) + Orthophosphate (R03409, EC 3.6.1.11, 3.6.1.40). Catalysed by exopolyphosphatase / guanosine-5'-triphosphate,3'-diphosphate pyrophosphatase: K6K41_23665.
- GTP => 3',5'-Cyclic GMP. GTP <=> 3',5'-Cyclic GMP + Diphosphate (R00434, EC 4.6.1.1). Catalysed by adenylate cyclase: K6K41_09690, K6K41_11750.
- IDP <=> ITP. ATP + IDP <=> ADP + ITP (R00722, EC 2.7.4.6). Catalysed by nucleoside-diphosphate kinase: ndk.
- ITP => IMP. ITP + H2O <=> IMP + Diphosphate (R00720, EC 3.6.1.66, 3.6.1.8). Catalysed by nucleoside triphosphate diphosphatase: mazG.
- alpha-D-Ribose 1-phosphate <=> D-Ribose 5-phosphate (R01057, EC 5.4.2.2, 5.4.2.7). Catalysed by phosphoglucomutase: pgm (K6K41_11970); phosphopentomutase: K6K41_13705; phosphomannomutase / phosphoglucomutase: K6K41_24105.
- dIDP <=> dITP. ATP + dIDP <=> ADP + dITP (R03530, EC 2.7.4.6). Catalysed by nucleoside-diphosphate kinase: ndk.
- 2',3'-Cyclic AMP => 3'-AMP. 2',3'-Cyclic AMP + H2O <=> 3'-AMP (R03537, EC 3.1.4.16). Catalysed by 2',3'-cyclic-nucleotide 2'-phosphodiesterase: K6K41_07920.
- 3'-AMP => Adenosine. 3'-AMP + H2O <=> Adenosine + Orthophosphate (R01562, EC 3.1.3.6). Catalysed by 5'/3'-nucleotidase: surE.
- 2',3'-Cyclic GMP => Guanosine 3'-phosphate. 2',3'-Cyclic GMP + H2O <=> Guanosine 3'-phosphate (R05135, EC 3.1.4.16). Catalysed by 2',3'-cyclic-nucleotide 2'-phosphodiesterase: K6K41_07920.
- Guanosine 3'-phosphate => Guanosine. Guanosine 3'-phosphate + H2O <=> Guanosine + Orthophosphate (R02148, EC 3.1.3.6). Catalysed by 5'/3'-nucleotidase: surE.
- Sulfate => Adenylyl sulfate. ATP + Sulfate <=> Diphosphate + Adenylyl sulfate (R00529, EC 2.7.7.4). Catalysed by sulfate adenylyltransferase subunit 2: cysD (K6K41_11985).

[Modules complete in this genome]
- Adenine ribonucleotide biosynthesis, IMP => ADP,ATP (M00049)
- Guanine ribonucleotide biosynthesis, IMP => GDP,GTP (M00050)
- PRPP biosynthesis, ribose-5P => PRPP (M00005)
- Adenine ribonucleotide degradation, AMP => Urate (M00958)
